Fatty acid biosynthesis in Mucilaginibacter ginsenosidivorans

Class: Lipid metabolism. Proteins placed by automatic annotation (unreviewed entries).

Member: beta-ketoacyl-[acyl-carrier-protein] synthase III (EC 2.3.1.180). Genes: fabH (FRZ54_01725, A0A5B8UR39), fabH (FRZ54_16575, A0A5B8UYP9)
  malonyl-[ACP] + acetyl-CoA + H(+) = 3-oxobutanoyl-[ACP] + CO2 + CoA [RHEA:12080]
Member: 3-oxoacyl-[acyl-carrier-protein] reductase (EC 1.1.1.100). Genes: fabG (FRZ54_22875, A0A5B8V208)
  a (3R)-hydroxyacyl-[ACP] + NADP(+) = a 3-oxoacyl-[ACP] + NADPH + H(+) [RHEA:17397]
Member: beta-ketoacyl-[acyl-carrier-protein] synthase I (EC 2.3.1.41); beta-ketoacyl-[acyl-carrier-protein] synthase II (EC 2.3.1.179). Genes: fabF (FRZ54_01170, A0A5B8US39)
  a fatty acyl-[ACP] + malonyl-[ACP] + H(+) = a 3-oxoacyl-[ACP] + holo-[ACP] + CO2 [RHEA:22836]
  (9Z)-hexadecenoyl-[ACP] + malonyl-[ACP] + H(+) = 3-oxo-(11Z)-octadecenoyl-[ACP] + holo-[ACP] + CO2 [RHEA:55040]
Other members. Genes: acpP (FRZ54_01175, A0A5B8UQA0), accB (FRZ54_01730, A0A5B8UQG0)
